Organism: Aquirhabdus parva. Proteins placed by automatic annotation (unreviewed entries).

Sub-pathway: L-histidine from 5-phospho-alpha-D-ribose 1-diphosphate
Step 1 of 9: ATP phosphoribosyltransferase (EC 2.4.2.17). Genes: hisG (HYN46_00755, A0A345P2P5)
  1-(5-phospho-beta-D-ribosyl)-ATP + diphosphate = 5-phospho-alpha-D-ribose 1-diphosphate + ATP [RHEA:18473]
Step 3 of 9: phosphoribosyl-AMP cyclohydrolase (EC 3.5.4.19); phosphoribosyl-ATP diphosphatase (EC 3.6.1.31). Genes: hisI (HYN46_00925, A0A345P2S4)
  1-(5-phospho-beta-D-ribosyl)-5'-AMP + H2O = 1-(5-phospho-beta-D-ribosyl)-5-[(5-phospho-beta-D-ribosylamino)methylideneamino]imidazole-4-carboxamide [RHEA:20049]
  1-(5-phospho-beta-D-ribosyl)-ATP + H2O = 1-(5-phospho-beta-D-ribosyl)-5'-AMP + diphosphate + H(+) [RHEA:22828]
Step 4 of 9: 1-(5-phosphoribosyl)-5-[(5-phosphoribosylamino)methylideneamino]imidazole-4-carboxamide isomerase (EC 5.3.1.16). Genes: hisA (HYN46_01805, A0A345P374)
  1-(5-phospho-beta-D-ribosyl)-5-[(5-phospho-beta-D-ribosylamino)methylideneamino]imidazole-4-carboxamide = 5-[(5-phospho-1-deoxy-D-ribulos-1-ylimino)methylamino]-1-(5-phospho-beta-D-ribosyl)imidazole-4-carboxamide [RHEA:15469]
Step 5 of 9: imidazole glycerol-phosphate synthase (EC 4.3.2.10). Genes: hisF (HYN46_01780, A0A345P371)
  5-[(5-phospho-1-deoxy-D-ribulos-1-ylimino)methylamino]-1-(5-phospho-beta-D-ribosyl)imidazole-4-carboxamide + L-glutamine = D-erythro-1-(imidazol-4-yl)glycerol 3-phosphate + 5-amino-1-(5-phospho-beta-D-ribosyl)imidazole-4-carboxamide + L-glutamate + H(+) [RHEA:24793]
Step 5 of 9: imidazole glycerol-phosphate synthase (EC 4.3.2.10); glutaminase (EC 3.5.1.2). Genes: hisH (HYN46_01815, A0A345P376)
  5-[(5-phospho-1-deoxy-D-ribulos-1-ylimino)methylamino]-1-(5-phospho-beta-D-ribosyl)imidazole-4-carboxamide + L-glutamine = D-erythro-1-(imidazol-4-yl)glycerol 3-phosphate + 5-amino-1-(5-phospho-beta-D-ribosyl)imidazole-4-carboxamide + L-glutamate + H(+) [RHEA:24793]
  L-glutamine + H2O = L-glutamate + NH4(+) [RHEA:15889]
Step 6 of 9: imidazoleglycerol-phosphate dehydratase (EC 4.2.1.19). Genes: hisB (HYN46_01820, A0A345P377)
  D-erythro-1-(imidazol-4-yl)glycerol 3-phosphate = 3-(imidazol-4-yl)-2-oxopropyl phosphate + H2O [RHEA:11040]
Step 7 of 9: histidinol-phosphate transaminase (EC 2.6.1.9). Genes: hisC (HYN46_00775, A0A345P2P8), hisC (HYN46_05545, A0A345P4Y6)
  L-histidinol phosphate + 2-oxoglutarate = 3-(imidazol-4-yl)-2-oxopropyl phosphate + L-glutamate [RHEA:23744]
Step 9 of 9: histidinol dehydrogenase (EC 1.1.1.23). Genes: hisD (HYN46_00770, A0A345PAX4)
  L-histidinol + 2 NAD(+) + H2O = L-histidine + 2 NADH + 3 H(+) [RHEA:20641]

Not placed at a step:
Other members. Genes: hisZ (HYN46_05700, A0A345PBB1)

Pathway: L-histidine biosynthesis (amino-acid biosynthesis) in Aquirhabdus parva.
